# Lysine degradation - Methanococcus maripaludis OS7
KEGG pathway mmao00310
Organism: Methanococcus maripaludis OS7 (Prokaryotes > Archaea > Methanobacteriota > Methanococcus)
Genes are placed on KEGG's reference pathway by orthology. The organism may not use every step.
Class: Metabolism > Amino acid metabolism

Reactions:
  Acetoacetyl-CoA => Acetyl-CoA. 2 Acetyl-CoA <=> CoA + Acetoacetyl-CoA (R00238, EC 2.3.1.9). Catalysed by acetyl-CoA C-acetyltransferase: MMOS7_13200.
  Enzyme N6-(dihydrolipoyl)lysine => Enzyme N6-(lipoyl)lysine. Enzyme N6-(dihydrolipoyl)lysine + NAD+ <=> Enzyme N6-(lipoyl)lysine + NADH + H+ (R07618, EC 1.8.1.4). Catalysed by dihydrolipoyl dehydrogenase: MMOS7_14360.
  L-Lysine <=> (3S)-3,6-Diaminohexanoate (R00461, EC 5.4.3.2). Catalysed by lysine 2,3-aminomutase: kamA (MMOS7_09320).
